Pathway: Degradation of flavonoids - Bacteroides salyersiae
KEGG pathway bsal00946
Organism: Bacteroides salyersiae (Prokaryotes > Bacteria > Bacteroidota > Bacteroides)
Genes are placed on KEGG's reference pathway by orthology. The organism may not use every step.
Only part of this genome's gene assignments is listed here.
Class: Metabolism > Biosynthesis of other secondary metabolites

Reactions:
Daidzin => Daidzein. Daidzin + H2O <=> Daidzein + beta-D-Glucose (R13051, EC 3.2.1.21). Catalysed by beta-glucosidase: K6V25_01185, K6V25_01290, K6V25_02580, K6V25_04165, K6V25_04700, K6V25_05235, K6V25_05240, K6V25_05895, K6V25_08555, K6V25_09840, K6V25_19960.
Genistin => Genistein. Genistin + H2O <=> Genistein + beta-D-Glucose (R13052, EC 3.2.1.21). Catalysed by beta-glucosidase: K6V25_01185, K6V25_01290, K6V25_02580, K6V25_04165, K6V25_04700, K6V25_05235, K6V25_05240, K6V25_05895, K6V25_08555, K6V25_09840, K6V25_19960.
Rutin => Isoquercitrin. Rutin + H2O <=> Isoquercitrin + beta-L-Rhamnose (R13063, EC 3.2.1.40). Catalysed by alpha-L-rhamnosidase: K6V25_08415, K6V25_09120.
Isoquercitrin => Quercetin. Isoquercitrin + H2O <=> Quercetin + beta-D-Glucose (R13065, EC 3.2.1.21). Catalysed by beta-glucosidase: K6V25_01185, K6V25_01290, K6V25_02580, K6V25_04165, K6V25_04700, K6V25_05235, K6V25_05240, K6V25_05895, K6V25_08555, K6V25_09840, K6V25_19960.
Naringin => Naringenin 7-O-beta-D-glucoside. Naringin + H2O <=> Naringenin 7-O-beta-D-glucoside + beta-L-Rhamnose (R13064, EC 3.2.1.40). Catalysed by alpha-L-rhamnosidase: K6V25_08415, K6V25_09120.
Naringenin 7-O-beta-D-glucoside => Naringenin. Naringenin 7-O-beta-D-glucoside + H2O <=> Naringenin + beta-D-Glucose (R13081, EC 3.2.1.21). Catalysed by beta-glucosidase: K6V25_01185, K6V25_01290, K6V25_02580, K6V25_04165, K6V25_04700, K6V25_05235, K6V25_05240, K6V25_05895, K6V25_08555, K6V25_09840, K6V25_19960.
